EMBL GEMs Paracoccus denitrificans PD1222: Lipopolysaccharide Biosynthesis / Recycling
Organism: Paracoccus denitrificans PD1222
51 reactions and 17 genes.
The model file names no subsystems; reactions are grouped by the subsystem or pathway that their identifiers have in BiGG, VMH, KEGG or MetaCyc, so a group may be only a fragment of its pathway.

reaction | equation | compartment | EC | gene rule | PMID
KDO(2)-lipid IV A transport via ABC system (periplasm to extracellular) | ATP [cytosol] + H2O [cytosol] + KDO(2)-lipid IV(A) [periplasm] -> ADP [cytosol] + H+ [cytosol] + Phosphate [cytosol] + KDO(2)-lipid IV(A) [extracellular space] | several | - | - | -
3-deoxy -D-manno-octulosonic -acid 8-phosphate synthase | D-Arabinose 5-phosphate + H2O + Phosphoenolpyruvate -> 3-Deoxy-D-manno-octulosonate 8-phosphate + Phosphate | cytosol | 2.5.1.55 | kdsA [WP_011747556_1] | -
3-deoxy-manno-octulosonate-8-phosphatase | H2O + 3-Deoxy-D-manno-octulosonate 8-phosphate -> 3-Deoxy-D-manno-2-octulosonate + Phosphate | cytosol | 3.1.3.45 | - | -
3-deoxy-manno-octulosonate cytidylyltransferase | CTP + 3-Deoxy-D-manno-2-octulosonate -> CMP-3-deoxy-D-manno-octulosonate + Diphosphate | cytosol | 2.7.7.38 | EO213_RS05160 [WP_011748583_1] | -
3-deoxy-D-manno-octulosonic acid transferase | CMP-3-deoxy-D-manno-octulosonate + 2,3,2'3'-Tetrakis(beta-hydroxymyristoyl)-D-glucosaminyl-1,6-beta-D-glucosamine 1,4'-bisphosphate -> CMP + H+ + KDO-lipid IV(A) | cytosol | 2.4.99.12 | EO213_RS06535 [WP_011748851_1] | -
3-deoxy-D-manno-octulosonic acid transferase | CMP-3-deoxy-D-manno-octulosonate + KDO-lipid IV(A) -> CMP + H+ + KDO(2)-lipid IV(A) | cytosol | 2.4.99.13 | EO213_RS06535 [WP_011748851_1] | -
Endotoxin Synthesis (lauroyl transferase) | Dodecanoyl-ACP (n-C12:0ACP) + KDO(2)-lipid IV(A) -> Acyl carrier protein + KDO(2)-lipid IV(A) with laurate | cytosol | 2.3.1.241 | EO213_RS14305 [WP_011747596_1] | -
UDP-N-acetylglucosamine acyltransferase | (R)-3-Hydroxytetradecanoyl-[acyl-carrier protein] + UDP-N-acetyl-D-glucosamine <-> Acyl carrier protein + UDP-3-O-(3-hydroxytetradecanoyl)-N-acetylglucosamine | cytosol | 2.3.1.129 | lpxA [WP_011750140_1] or (EO213_RS02395 [WP_011748063_1] and lpxA [WP_011750140_1]) | -
UDP-3-O-acetylglucosamine deacetylase | H2O + UDP-3-O-(3-hydroxytetradecanoyl)-N-acetylglucosamine -> Acetate + UDP-3-O-(3-hydroxytetradecanoyl)-D-glucosamine | cytosol | 3.5.1.108 | lpxC [WP_011750711_1] | -
UDP-3-O-(3-hydroxymyristoyl)glucosamine acyltransferase | (R)-3-Hydroxytetradecanoyl-[acyl-carrier protein] + UDP-3-O-(3-hydroxytetradecanoyl)-D-glucosamine -> Acyl carrier protein + H+ + UDP-2,3-bis(3-hydroxytetradecanoyl)glucosamine | cytosol | 2.3.1.191 | EO213_RS14145 [WP_011747564_1] | -
Lipid A disaccaride synthase | 2,3-Bis(3-hydroxytetradecanoyl)-beta-D-glucosaminyl 1-phosphate + UDP-2,3-bis(3-hydroxytetradecanoyl)glucosamine -> H+ + Lipid A Disaccharide + UDP | cytosol | 2.4.1.182 | lpxB [WP_011750142_1] | -
Tetraacyldisaccharide 4'kinase | ATP + Lipid A Disaccharide -> ADP + H+ + 2,3,2'3'-Tetrakis(beta-hydroxymyristoyl)-D-glucosaminyl-1,6-beta-D-glucosamine 1,4'-bisphosphate | cytosol | 2.7.1.130 | lpxK [WP_011748381_1] | -
UDP-sugar hydrolase | H2O + UDP-2,3-bis(3-hydroxytetradecanoyl)glucosamine -> 2 H+ + 2,3-Bis(3-hydroxytetradecanoyl)-beta-D-glucosaminyl 1-phosphate + UMP | cytosol | 3.6.1.54 | - | -
Endotoxin Synthesis (myristoyl transferase) | KDO(2)-lipid IV(A) with laurate + Myristoyl-ACP (n-C14:0ACP) -> Acyl carrier protein + KDO(2)-lipid (A) | cytosol | 2.3.1.243 | - | -
Heptosyltransferase I (LPS core synthesis) | ADP-L-glycero-D-manno-heptose + KDO(2)-lipid (A) -> ADP + H+ + Heptosyl-kdo2-lipidA | cytosol | 2.4 | - | -
Heptosyltransferase II (LPS core synthesis) | ADP-L-glycero-D-manno-heptose + Heptosyl-kdo2-lipidA -> ADP + H+ + Heptosyl-heptosyl-kdo2-lipidA | cytosol | 2 | - | -
Glucosyltransferase (LPS core synthesis) (glucosyl-(1->4Hep1)-heptosyl-(1->3)-heptosyl-(1->5)-kdo2-lipidA) | Heptosyl-heptosyl-kdo2-lipidA + UDPglucose -> H+ + UDP + Glucosyl-heptosyl-heptosyl-kdo2-lipidA | cytosol | - | - | -
Heptosyltransferase (LPS core synthesis) (heptosyl-(1->3Hep2)-glucosyl-(1->4Hep1)-heptosyl-(1->3)-heptosyl-(1->5)-kdo2-lipidA) | ADP-L-glycero-D-manno-heptose + Glucosyl-heptosyl-heptosyl-kdo2-lipidA -> ADP + H+ + Heptosyl-glucosyl-heptosyl-heptosyl-kdo2-lipidA | cytosol | - | - | -
Geobacter metallireucens modelified lipid A transport via ABC system (periplasm) | ATP [cytosol] + H2O [cytosol] + Heptosyl-glucosyl-heptosyl-heptosyl-kdo2-lipidA [cytosol] -> ADP [cytosol] + H+ [cytosol] + Phosphate [cytosol] + Heptosyl-glucosyl-heptosyl-heptosyl-kdo2-lipidA [periplasm] | several | - | EO213_RS03670 [WP_011748291_1] | -
4-amino-4-deoxy-L-arabinotransferase (LPS lipid A modification, periplasmic face of membrane)) | Undecaprenyl phosphate-4-amino-4-deoxy-L-arabinose + Heptosyl-glucosyl-heptosyl-heptosyl-kdo2-lipidA -> Undecaprenyl phosphate + 4-Amino-4-deoxy-L-arabinose modified core oligosaccharide lipid A (G. metallireducens, variant 1) | periplasm | - | - | -
G. metallireducens core lipid A transport via ABC system (periplasm to extracellular) | ATP [cytosol] + H2O [cytosol] + 4-Amino-4-deoxy-L-arabinose modified core oligosaccharide lipid A (G. metallireducens, variant 1) [periplasm] -> ADP [cytosol] + H+ [cytosol] + Phosphate [cytosol] + 4-Amino-4-deoxy-L-arabinose modified core oligosaccharide lipid A (G. metallireducens, variant 1) [extracellular space] | several | - | - | -
Undecaprenyl phosphate transport (cytoplasm to periplasm) | Undecaprenyl phosphate [periplasm] -> Undecaprenyl phosphate [cytosol] | several | - | - | -
LPS heptose kinase I (LPS core synthesis) | ATP + Heptosyl-heptosyl-kdo2-lipidA -> ADP + H+ + Phospho-heptosyl-heptosyl-kdo2-lipidA | cytosol | - | - | -
Heptosyltransferase III (LPS core synthesis) | ADP-L-glycero-D-manno-heptose + Phospho-heptosyl-heptosyl-kdo2-lipidA -> ADP + H+ + Heptosyl-phospho-heptosyl-heptosyl-kdo2-lipidA | cytosol | - | - | -
LPS heptose kinase II (LPS core synthesis) | ATP + Heptosyl-phospho-heptosyl-heptosyl-kdo2-lipidA -> ADP + H+ + Phospho-heptosyl-phospho-heptosyl-heptosyl-kdo2-lipidA | cytosol | - | - | -
3-deoxy-D-manno-octulosonic acid transferase III (LPS core biosynthesis) | CMP-3-deoxy-D-manno-octulosonate + Phospho-heptosyl-phospho-heptosyl-heptosyl-kdo2-lipidA -> CMP + H+ + Kdo-phospho-heptosyl-phospho-heptosyl-heptosyl-kdo2-lipidA | cytosol | - | - | -
Rhamnosyltransferase I (LPS core biosynthesis) | DTDP-L-rhamnose + Kdo-phospho-heptosyl-phospho-heptosyl-heptosyl-kdo2-lipidA -> DTDP + H+ + Inner core oligosaccharide lipid A (E coli) | cytosol | - | - | -
Glucosyltransferase I (LPS core synthesis) | Inner core oligosaccharide lipid A (E coli) + UDPglucose -> Glucosyl-inner core oligosaccharide lipid A + H+ + UDP | cytosol | - | - | -
Galactosyltransferase I (LPS core synthesis) | Glucosyl-inner core oligosaccharide lipid A + UDPglucose -> Galactosyl-glucosyl-inner core oligosaccharide lipid A + H+ + UDP | cytosol | - | - | -
Glucosyltransferase II (LPS core synthesis) | Galactosyl-glucosyl-inner core oligosaccharide lipid A + UDPglucose -> Glucosyl-galactosyl-glucosyl-inner core oligosaccharide lipid A + H+ + UDP | cytosol | - | - | -
Glucosyltransferase III (LPS core synthesis) | Glucosyl-galactosyl-glucosyl-inner core oligosaccharide lipid A + UDPglucose -> Glucosyl-glucosyl-galactosyl-glucosyl-inner core oligosaccharide lipid A + H+ + UDP | cytosol | - | - | -
Heptosyltransferase IV (LPS core synthesis) | ADP-L-glycero-D-manno-heptose + Glucosyl-glucosyl-galactosyl-glucosyl-inner core oligosaccharide lipid A -> ADP + Core oligosaccharide lipid A + H+ | cytosol | 2.4.1.56 | - | -
Core oligosaccharide lipid A transport via ABC system (periplasm) | ATP [cytosol] + Core oligosaccharide lipid A [cytosol] + H2O [cytosol] -> ADP [cytosol] + H+ [cytosol] + Phosphate [cytosol] + Core oligosaccharide lipid A [periplasm] | several | - | EO213_RS11590 [WP_011747075_1] or EO213_RS03670 [WP_011748291_1] | -
O16 anitgen (x4) ligase (periplasm) | Core oligosaccharide lipid A + (O16 antigen)x4 undecaprenyl diphosphate -> H+ + (O16 antigen)x4 core oligosaccharide lipid A + Undecaprenyl diphosphate | periplasm | - | - | -
O16 antigen (x4) core oligosaccharide lipid A transport (periplasm to extracellular) | (O16 antigen)x4 core oligosaccharide lipid A [periplasm] -> (O16 antigen)x4 core oligosaccharide lipid A [extracellular space] | several | - | - | -
Rhamanosyl-N-acetylglucosamyl-undecaprenyl diphosphate O-acetyltransferase (LPS O16 antigen biosynthesis) | Acetyl-CoA + Rhamanosyl-N-acetylglucosamyl-undecaprenyl diphosphate -> O-acetyl-rhamanosyl-N-acetylglucosamyl-undecaprenyl diphosphate + Coenzyme A | cytosol | - | EO213_RS11630 [WP_011747083_1] | -
Glucosyltransferase I (LPS O16 antigen biosynthesis) | O-acetyl-rhamanosyl-N-acetylglucosamyl-undecaprenyl diphosphate + UDPglucose -> Glucosyl-O-acetyl-rhamanosyl-N-acetylglucosamyl-undecaprenyl diphosphate + H+ + UDP | cytosol | - | EO213_RS05140 [WP_011748579_1] | -
Galactofuranosyltransferase (LPS O16 antigen biosynthesis) | Glucosyl-O-acetyl-rhamanosyl-N-acetylglucosamyl-undecaprenyl diphosphate + UDP-D-galacto-1,4-furanose -> Galactofuranosyl-glucosyl-O-acetyl-rhamanosyl-N-acetylglucosamyl-undecaprenyl diphosphate + H+ + UDP | cytosol | - | - | -
Glucosyltransferase II (LPS O16 antigen biosynthesis) | Galactofuranosyl-glucosyl-O-acetyl-rhamanosyl-N-acetylglucosamyl-undecaprenyl diphosphate + UDPglucose -> H+ + O16 antigen undecaprenyl diphosphate + UDP | cytosol | - | - | -
O16 antigen (flippase, cytoplasm to periplasm) | O16 antigen undecaprenyl diphosphate [cytosol] -> O16 antigen undecaprenyl diphosphate [periplasm] | several | - | - | -
O16 antigen polymerase (periplasm) | 2 O16 antigen undecaprenyl diphosphate -> H+ + (O16 antigen)x2 undecaprenyl diphosphate + Undecaprenyl diphosphate | periplasm | - | - | -
O16 antigen polymerase (periplasm) | (O16 antigen)x2 undecaprenyl diphosphate + O16 antigen undecaprenyl diphosphate -> H+ + (O16 antigen)x3 undecaprenyl diphosphate + Undecaprenyl diphosphate | periplasm | - | - | -
O16 antigen polymerase (periplasm) | (O16 antigen)x3 undecaprenyl diphosphate + O16 antigen undecaprenyl diphosphate -> H+ + (O16 antigen)x4 undecaprenyl diphosphate + Undecaprenyl diphosphate | periplasm | - | - | -
Sedoheptulose 7-phosphate isomerase | Sedoheptulose 7-phosphate -> D-Glycero-D-manno-heptose 7-phosphate | cytosol | 5.3.1.28 | EO213_RS09140 [WP_011746597_1] | -
D-glycero-D-manno-heptose 7-phosphate kinase | ATP + D-Glycero-D-manno-heptose 7-phosphate -> ADP + D-Glycero-D-manno-heptose 1,7-bisphosphate + H+ | cytosol | - | tagD [WP_011751243_1] | -
D-glycero-D-manno-heptose 1,7-bisphosphate phosphatase | D-Glycero-D-manno-heptose 1,7-bisphosphate + H2O -> D-Glycero-D-manno-heptose 1-phosphate + Phosphate | cytosol | - | - | -
D-glycero-D-manno-hepose 1-phosphate adenyltransferase | ATP + D-Glycero-D-manno-heptose 1-phosphate + H+ -> ADP-D-glycero-D-manno-heptose + Diphosphate | cytosol | 2.7.7.70 | tagD [WP_011751243_1] | -
ADP-D-glycero-D-manno-heptose epimerase | ADP-D-glycero-D-manno-heptose -> ADP-L-glycero-D-manno-heptose | cytosol | 5.1.3.20 | - | -
UDP-glucuronate C-4'' decarboxylase | Nicotinamide adenine dinucleotide + UDP-D-glucuronate -> CO2 + Nicotinamide adenine dinucleotide - reduced + UDP-4-keto-pyranose | cytosol | 1.1.1.305 | - | -
UDP-4''-ketopentose:UDP-4-amino-4-deoxy-L-arabinose aminotransferase | L-Glutamate + UDP-4-keto-pyranose <-> 2-Oxoglutarate + Uridine 5''-diphospho-{beta}-4-deoxy-4-amino-L-arabinose | cytosol | 2.6.1.87 | pseC [WP_011749799_1] | -
Transport (cytoplasm to periplasm) | Undecaprenyl phosphate-4-amino-4-deoxy-L-arabinose [cytosol] -> Undecaprenyl phosphate-4-amino-4-deoxy-L-arabinose [periplasm] | several | - | - | -